Heme O biosynthesis in Taibaiella chishuiensis

Class: Porphyrin-containing compound metabolism. Proteins placed by automatic annotation (unreviewed entries).

Sub-pathway: heme O from protoheme
Step 1 of 1: heme o synthase (EC 2.5.1.141). Genes: ctaB (B0I18_101826, A0A2P8DBS1)
  heme b + (2E,6E)-farnesyl diphosphate + H2O = Fe(II)-heme o + diphosphate [RHEA:28070]
